Organism: Parvularcula marina. Proteins placed by automatic annotation (unreviewed entries).

Sub-pathway: isopentenyl diphosphate from 1-deoxy-D-xylulose 5-phosphate
Step 1 of 6: 1-deoxy-D-xylulose-5-phosphate reductoisomerase (EC 1.1.1.267). Genes: dxr (DX908_10785, A0A371RJT7)
  2-C-methyl-D-erythritol 4-phosphate + NADP(+) = 1-deoxy-D-xylulose 5-phosphate + NADPH + H(+) [RHEA:13717]
Step 3 of 6: 4-(cytidine 5'-diphospho)-2-C-methyl-D-erythritol kinase (EC 2.7.1.148). Genes: ispE (DX908_02925, A0A371RFV9)
  4-CDP-2-C-methyl-D-erythritol + ATP = 4-CDP-2-C-methyl-D-erythritol 2-phosphate + ADP + H(+) [RHEA:18437]
Step 4 of 6: 2-C-methyl-D-erythritol 2,4-cyclodiphosphate synthase (EC 4.6.1.12); 2-C-methyl-D-erythritol 4-phosphate cytidylyltransferase (EC 2.7.7.60). Genes: ispDF (DX908_14800, A0A371R7Z4)
  4-CDP-2-C-methyl-D-erythritol 2-phosphate = 2-C-methyl-D-erythritol 2,4-cyclic diphosphate + CMP [RHEA:23864]
  2-C-methyl-D-erythritol 4-phosphate + CTP + H(+) = 4-CDP-2-C-methyl-D-erythritol + diphosphate [RHEA:13429]
Step 5 of 6: (E)-4-hydroxy-3-methylbut-2-enyl-diphosphate synthase (flavodoxin) (EC 1.17.7.3). Genes: ispG (DX908_02155, A0A371RFF3)
  (2E)-4-hydroxy-3-methylbut-2-enyl diphosphate + oxidized [flavodoxin] + H2O + 2 H(+) = 2-C-methyl-D-erythritol 2,4-cyclic diphosphate + reduced [flavodoxin] [RHEA:43604]
Step 6 of 6: 4-hydroxy-3-methylbut-2-enyl diphosphate reductase (EC 1.17.7.4). Genes: ispH (DX908_06160, A0A371RHH6)
  isopentenyl diphosphate + 2 oxidized [2Fe-2S]-[ferredoxin] + H2O = (2E)-4-hydroxy-3-methylbut-2-enyl diphosphate + 2 reduced [2Fe-2S]-[ferredoxin] + 2 H(+) [RHEA:24488]
  dimethylallyl diphosphate + 2 oxidized [2Fe-2S]-[ferredoxin] + H2O = (2E)-4-hydroxy-3-methylbut-2-enyl diphosphate + 2 reduced [2Fe-2S]-[ferredoxin] + 2 H(+) [RHEA:24825]

Pathway: isopentenyl diphosphate biosynthesis via DXP pathway (isoprenoid biosynthesis) in Parvularcula marina.
